Organism: Arabidopsis thaliana
Source: MapMan bin assignment (PLAZA 5.0)

MRNA enzyme (3):
- AT5G28210 (mRNA capping enzyme family protein)
- AT3G09100 (mRNA capping enzyme family protein)
- AT5G01290 (mRNA capping enzyme family protein)

MRNA cap methyltransferase (2):
AT3G20650, AT3G52210

CBP80-CBP20 mRNA Cap-Binding complex (2):
- CBP20 (CAP-binding protein 20)
- ABH1 (ARM repeat superfamily protein)

MapMan bin: RNA processing > RNA 5'-end capping
Identifier: 16.1
Parent bin: RNA processing
Child terms with annotated genes: RNA processing > RNA 5'-end capping > mRNA capping enzyme (3); RNA processing > RNA 5'-end capping > mRNA cap methyltransferase (2); RNA processing > RNA 5'-end capping > CBP80-CBP20 mRNA Cap-Binding complex (CBC) (2)
